Regulon: Manes.15G066800 targets
Species: Manihot esculenta
Database: PlantRegMap
Method: promoter motif matches that lie in conserved elements or pass the FunTFBS conservation filter

Targets with a functional binding site (FunTFBS) (478):
Manes.01G012500 Manes.01G021300 Manes.01G031500 Manes.01G034300 Manes.01G035000 Manes.01G041500 Manes.01G044600 Manes.01G046600 Manes.01G051400 Manes.01G053700 Manes.01G065700 Manes.01G067000 Manes.01G071000 Manes.01G071600 Manes.01G081800 Manes.01G086900 Manes.01G087200 Manes.01G089700 Manes.01G103800 Manes.01G111800 Manes.01G112500 Manes.01G113400 Manes.01G116800 Manes.01G127500 Manes.01G142800
Manes.01G154900 Manes.01G157600 Manes.01G158500 Manes.01G161700 Manes.01G165100 Manes.01G179500 Manes.01G192100 Manes.01G193700 Manes.01G194300 Manes.01G212300 Manes.01G224300 Manes.01G224400 Manes.01G224700 Manes.01G232400 Manes.01G244400 Manes.01G261900 Manes.01G264100 Manes.01G267900 Manes.01G269000 Manes.01G271800 Manes.01G273000 Manes.02G005600 Manes.02G015100 Manes.02G015400 Manes.02G016400
Manes.02G018200 Manes.02G035700 Manes.02G045000 Manes.02G046300 Manes.02G056500 Manes.02G067200 Manes.02G071700 Manes.02G075000 Manes.02G079000 Manes.02G084400 Manes.02G085300 Manes.02G105700 Manes.02G107400 Manes.02G113100 Manes.02G117700 Manes.02G138500 Manes.02G163800 Manes.02G164800 Manes.02G172400 Manes.02G178100 Manes.02G178300 Manes.02G180300 Manes.02G184100 Manes.02G190300 Manes.02G193800
Manes.02G201300 Manes.02G226500 Manes.03G000400 Manes.03G026100 Manes.03G029600 Manes.03G030600 Manes.03G035400 Manes.03G049400 Manes.03G050300 Manes.03G055400 Manes.03G056100 Manes.03G058500 Manes.03G072600 Manes.03G075500 Manes.03G087800 Manes.03G090100 Manes.03G093000 Manes.03G098400 Manes.03G116600 Manes.03G131900 Manes.03G146500 Manes.03G160200 Manes.03G181100 Manes.03G195800 Manes.03G197500
Manes.03G197900 Manes.03G200000 Manes.03G200800 Manes.03G201100 Manes.04G006900 Manes.04G011400 Manes.04G020900 Manes.04G023400 Manes.04G026400 Manes.04G051200 Manes.04G057000 Manes.04G062200 Manes.04G066000 Manes.04G073300 Manes.04G078500 Manes.04G084900 Manes.04G108000 Manes.04G110500 Manes.04G111900 Manes.04G123500 Manes.04G128100 Manes.04G137800 Manes.04G145700 Manes.04G152700 Manes.04G156200
Manes.04G159200 Manes.05G004900 Manes.05G009500 Manes.05G024200 Manes.05G026700 Manes.05G039000 Manes.05G040800 Manes.05G043100 Manes.05G045200 Manes.05G046800 Manes.05G059100 Manes.05G059400 Manes.05G077100 Manes.05G082600 Manes.05G084900 Manes.05G088200 Manes.05G117000 Manes.05G117100 Manes.05G120200 Manes.05G130400 Manes.05G134300 Manes.05G134700 Manes.05G149600 Manes.05G155000 Manes.05G161100
Manes.05G164300 Manes.05G170900 Manes.05G193600 Manes.05G198100 Manes.05G201300 Manes.05G202300 Manes.06G002700 Manes.06G005000 Manes.06G008200 Manes.06G009900 Manes.06G031800 Manes.06G039700 Manes.06G041700 Manes.06G050900 Manes.06G062100 Manes.06G073300 Manes.06G078600 Manes.06G079600 Manes.06G079900 Manes.06G087200 Manes.06G090900 Manes.06G095700 Manes.06G102200 Manes.06G115900 Manes.06G118300
Manes.06G126300 Manes.06G130400 Manes.06G149900 Manes.06G152300 Manes.06G162100 Manes.06G164100 Manes.06G164900 Manes.06G168600 Manes.06G174300 Manes.06G177200 Manes.07G010600 Manes.07G015000 Manes.07G047200 Manes.07G049800 Manes.07G054900 Manes.07G055600 Manes.07G090700 Manes.07G093700 Manes.07G097200 Manes.07G097400 Manes.07G106100 Manes.07G113300 Manes.07G114600 Manes.07G119600 Manes.07G128900
Manes.07G130100 Manes.07G131900 Manes.07G132600 Manes.07G133500 Manes.08G014500 Manes.08G018300 Manes.08G031700 Manes.08G031800 Manes.08G033700 Manes.08G044100 Manes.08G049000 Manes.08G051300 Manes.08G056800 Manes.08G059300 Manes.08G059500 Manes.08G063100 Manes.08G081800 Manes.08G086100 Manes.08G096900 Manes.08G102200 Manes.08G109700 Manes.08G120400 Manes.08G127800 Manes.08G129200 Manes.08G137200
Manes.08G141000 Manes.08G160800 Manes.08G164100 Manes.09G009500 Manes.09G009600 Manes.09G026600 Manes.09G031700 Manes.09G035000 Manes.09G036000 Manes.09G037200 Manes.09G054800 Manes.09G055100 Manes.09G059300 Manes.09G059900 Manes.09G074600 Manes.09G080000 Manes.09G087200 Manes.09G090600 Manes.09G090700 Manes.09G105200 Manes.09G108500 Manes.09G112400 Manes.09G116500 Manes.09G117100 Manes.09G119100
Manes.09G128100 Manes.09G140700 Manes.09G143900 Manes.09G146900 Manes.09G149800 Manes.09G151900 Manes.09G161100 Manes.09G161700 Manes.09G174700 Manes.09G175200 Manes.09G188300 Manes.10G010700 Manes.10G013300 Manes.10G015900 Manes.10G017000 Manes.10G020300 Manes.10G030200 Manes.10G042600 Manes.10G050100 Manes.10G051500 Manes.10G062700 Manes.10G073400 Manes.10G112600 Manes.10G125400 Manes.10G131700
Manes.10G134000 Manes.10G152500 Manes.11G000300 Manes.11G004500 Manes.11G005500 Manes.11G006900 Manes.11G022900 Manes.11G028100 Manes.11G033300 Manes.11G033400 Manes.11G061800 Manes.11G082600 Manes.11G088000 Manes.11G103300 Manes.11G114700 Manes.11G116000 Manes.11G122000 Manes.11G131800 Manes.11G132700 Manes.11G140300 Manes.11G146200 Manes.11G153300 Manes.11G155100 Manes.11G162100 Manes.11G162800
Manes.12G003400 Manes.12G008400 Manes.12G016500 Manes.12G019700 Manes.12G028000 Manes.12G033200 Manes.12G033800 Manes.12G036200 Manes.12G041000 Manes.12G044500 Manes.12G048300 Manes.12G049600 Manes.12G054800 Manes.12G060500 Manes.12G062700 Manes.12G066300 Manes.12G073000 Manes.12G078900 Manes.12G084800 Manes.12G093400 Manes.12G094000 Manes.12G098600 Manes.12G100600 Manes.12G110600 Manes.12G111200
Manes.12G119800 Manes.12G130300 Manes.12G136100 Manes.12G142200 Manes.12G149900 Manes.12G152600 Manes.12G155700 Manes.13G004500 Manes.13G005800 Manes.13G007200 Manes.13G009100 Manes.13G014300 Manes.13G019700 Manes.13G030700 Manes.13G035400 Manes.13G043300 Manes.13G045100 Manes.13G047200 Manes.13G054800 Manes.13G062400 Manes.13G071800 Manes.13G085700 Manes.13G089100 Manes.13G094200 Manes.13G094400
Manes.13G096500 Manes.13G112800 Manes.13G120300 Manes.13G121100 Manes.13G145400 Manes.14G006600 Manes.14G023500 Manes.14G026000 Manes.14G028100 Manes.14G033600 Manes.14G039600 Manes.14G070900 Manes.14G073800 Manes.14G079700 Manes.14G090200 Manes.14G091400 Manes.14G110200 Manes.14G113500 Manes.14G124200 Manes.14G124800 Manes.14G133800 Manes.14G139300 Manes.14G140100 Manes.14G141700 Manes.14G141900
Manes.14G143300 Manes.14G153700 Manes.14G170200 Manes.15G014500 Manes.15G018600 Manes.15G025700 Manes.15G046200 Manes.15G065000 Manes.15G081400 Manes.15G091000 Manes.15G099700 Manes.15G103000 Manes.15G120000 Manes.15G123700 Manes.15G124900 Manes.15G127600 Manes.15G142300 Manes.15G146100 Manes.15G150600 Manes.15G158900 Manes.15G162700 Manes.15G177600 Manes.15G182700 Manes.15G187400 Manes.16G027700
Manes.16G030100 Manes.16G034400 Manes.16G035500 Manes.16G038300 Manes.16G045000 Manes.16G045200 Manes.16G046600 Manes.16G046900 Manes.16G048600 Manes.16G049200 Manes.16G050900 Manes.16G060000 Manes.16G061600 Manes.16G063000 Manes.16G080300 Manes.16G087800 Manes.16G104200 Manes.16G104800 Manes.16G115300 Manes.16G115900 Manes.16G126200 Manes.16G127000 Manes.16G128700 Manes.17G001200 Manes.17G010000
Manes.17G012200 Manes.17G015900 Manes.17G023800 Manes.17G024300 Manes.17G042000 Manes.17G043600 Manes.17G048200 Manes.17G048400 Manes.17G048800 Manes.17G052800 Manes.17G071800 Manes.17G076800 Manes.17G081200 Manes.17G089100 Manes.17G093800 Manes.17G112300 Manes.17G113100 Manes.17G119500 Manes.17G123100 Manes.18G003600 Manes.18G004800 Manes.18G023800 Manes.18G041900 Manes.18G042600 Manes.18G048200
Manes.18G057700 Manes.18G065300 Manes.18G069600 Manes.18G073400 Manes.18G074500 Manes.18G081900 Manes.18G082000 Manes.18G087500 Manes.18G098000 Manes.18G104300 Manes.18G118500 Manes.18G119900 Manes.18G124500 Manes.18G127000 Manes.18G127700 Manes.18G142500 Manes.S002100 Manes.S008400 Manes.S017200 Manes.S020800 Manes.S022900 Manes.S029200 Manes.S046100 Manes.S046600 Manes.S072900
Manes.S076800 Manes.S086100 Manes.S089100

Targets with a motif in a conserved element (1091):
Manes.01G003000, Manes.01G004300, Manes.01G007500, Manes.01G021900, Manes.01G026600, Manes.01G035800, Manes.01G036100, Manes.01G040300, Manes.01G043800, Manes.01G044200, Manes.01G044800, Manes.01G045500, Manes.01G047000, Manes.01G050900, Manes.01G052100, Manes.01G053500, Manes.01G054100, Manes.01G054300, Manes.01G056200, Manes.01G057700, Manes.01G058600, Manes.01G062500, Manes.01G074700, Manes.01G076300, Manes.01G082500,
Manes.01G082600, Manes.01G084300, Manes.01G084500, Manes.01G099100, Manes.01G100600, Manes.01G104700, Manes.01G106900, Manes.01G112200, Manes.01G117500, Manes.01G119900, Manes.01G121600, Manes.01G122900, Manes.01G129100, Manes.01G141500, Manes.01G142600, Manes.01G144900, Manes.01G147000, Manes.01G153400, Manes.01G155100, Manes.01G159500, Manes.01G163300, Manes.01G169900, Manes.01G171800, Manes.01G172600, Manes.01G174200,
Manes.01G174400, Manes.01G174700, Manes.01G176000, Manes.01G176200, Manes.01G180900, Manes.01G183200, Manes.01G186600, Manes.01G187400, Manes.01G188500, Manes.01G191300, Manes.01G192000, Manes.01G192500, Manes.01G195700, Manes.01G201700, Manes.01G204400, Manes.01G208100, Manes.01G211100, Manes.01G213600, Manes.01G217200, Manes.01G221100, Manes.01G224600, Manes.01G224800, Manes.01G224900, Manes.01G225900, Manes.01G226500,
Manes.01G231300, Manes.01G237000, Manes.01G239000, Manes.01G239400, Manes.01G239900, Manes.01G242100, Manes.01G242400, Manes.01G244300, Manes.01G246300, Manes.01G255300, Manes.01G258500, Manes.01G259500, Manes.01G262200, Manes.01G262300, Manes.01G262400, Manes.01G262500, Manes.01G263400, Manes.01G264700, Manes.01G265400, Manes.01G267600, Manes.01G268800, Manes.01G269400, Manes.02G001700, Manes.02G002300, Manes.02G002400,
Manes.02G003000, Manes.02G010800, Manes.02G016600, Manes.02G020000, Manes.02G031400, Manes.02G032500, Manes.02G036300, Manes.02G037800, Manes.02G041400, Manes.02G041700, Manes.02G045500, Manes.02G052100, Manes.02G055300, Manes.02G056000, Manes.02G070800, Manes.02G074100, Manes.02G088200, Manes.02G091700, Manes.02G092200, Manes.02G094400, Manes.02G096300, Manes.02G097800, Manes.02G097900, Manes.02G099500, Manes.02G102800,
Manes.02G103800, Manes.02G105000, Manes.02G108400, Manes.02G111000, Manes.02G111800, Manes.02G117500, Manes.02G120200, Manes.02G120800, Manes.02G128000, Manes.02G133200, Manes.02G135000, Manes.02G139300, Manes.02G149000, Manes.02G155000, Manes.02G159500, Manes.02G166000, Manes.02G168000, Manes.02G168300, Manes.02G168400, Manes.02G177800, Manes.02G178400, Manes.02G179100, Manes.02G193500, Manes.02G193700, Manes.02G197600,
Manes.02G201100, Manes.02G202800, Manes.02G203100, Manes.02G222600, Manes.03G013900, Manes.03G014600, Manes.03G023500, Manes.03G024500, Manes.03G025300, Manes.03G028900, Manes.03G031900, Manes.03G041000, Manes.03G048200, Manes.03G050800, Manes.03G055700, Manes.03G057100, Manes.03G058700, Manes.03G058900, Manes.03G065400, Manes.03G066500, Manes.03G066900, Manes.03G068800, Manes.03G071200, Manes.03G072500, Manes.03G076400,
Manes.03G078700, Manes.03G081800, Manes.03G085400, Manes.03G100500, Manes.03G101300, Manes.03G109300, Manes.03G109500, Manes.03G110800, Manes.03G115200, Manes.03G121500, Manes.03G123500, Manes.03G129000, Manes.03G129100, Manes.03G131200, Manes.03G132000, Manes.03G132300, Manes.03G141100, Manes.03G147200, Manes.03G152800, Manes.03G156200, Manes.03G156300, Manes.03G156400, Manes.03G158300, Manes.03G159300, Manes.03G159600,
Manes.03G162800, Manes.03G165300, Manes.03G173400, Manes.03G177100, Manes.03G177200, Manes.03G183300, Manes.03G188100, Manes.03G189700, Manes.03G202200, Manes.03G211100, Manes.04G002700, Manes.04G003100, Manes.04G003400, Manes.04G004900, Manes.04G007800, Manes.04G009400, Manes.04G018300, Manes.04G022900, Manes.04G023900, Manes.04G024100, Manes.04G026700, Manes.04G029500, Manes.04G031500, Manes.04G034200, Manes.04G035100,
Manes.04G035600, Manes.04G044100, Manes.04G056100, Manes.04G057200, Manes.04G058300, Manes.04G060100, Manes.04G061200, Manes.04G061800, Manes.04G061900, Manes.04G068600, Manes.04G073800, Manes.04G075500, Manes.04G082200, Manes.04G082300, Manes.04G083100, Manes.04G083200, Manes.04G088000, Manes.04G090500, Manes.04G093900, Manes.04G101100, Manes.04G101300, Manes.04G101400, Manes.04G106400, Manes.04G113000, Manes.04G115900,
Manes.04G117200, Manes.04G118400, Manes.04G120700, Manes.04G121900, Manes.04G122000, Manes.04G122100, Manes.04G130000, Manes.04G131000, Manes.04G131500, Manes.04G133500, Manes.04G137900, Manes.04G138400, Manes.04G138600, Manes.04G140100, Manes.04G142400, Manes.04G143800, Manes.04G152800, Manes.04G157800, Manes.04G163600, Manes.05G001300, Manes.05G003300, Manes.05G003600, Manes.05G004700, Manes.05G008300, Manes.05G011100,
Manes.05G011900, Manes.05G012000, Manes.05G014500, Manes.05G014700, Manes.05G016500, Manes.05G017600, Manes.05G018300, Manes.05G022000, Manes.05G025800, Manes.05G028500, Manes.05G028700, Manes.05G029400, Manes.05G039300, Manes.05G040100, Manes.05G043700, Manes.05G045300, Manes.05G048000, Manes.05G048200, Manes.05G053700, Manes.05G053800, Manes.05G053900, Manes.05G054000, Manes.05G055600, Manes.05G056400, Manes.05G061600,
Manes.05G064300, Manes.05G070900, Manes.05G078300, Manes.05G080400, Manes.05G081700, Manes.05G085200, Manes.05G088800, Manes.05G090400, Manes.05G090500, Manes.05G093800, Manes.05G094000, Manes.05G099400, Manes.05G101000, Manes.05G105100, Manes.05G106400, Manes.05G107900, Manes.05G112600, Manes.05G115000, Manes.05G117600, Manes.05G119900, Manes.05G123400, Manes.05G128600, Manes.05G130000, Manes.05G133600, Manes.05G136400,
Manes.05G137900, Manes.05G140900, Manes.05G141900, Manes.05G142100, Manes.05G144100, Manes.05G145000, Manes.05G146600, Manes.05G151500, Manes.05G152000, Manes.05G152700, Manes.05G153700, Manes.05G154100, Manes.05G154200, Manes.05G157700, Manes.05G159000, Manes.05G161500, Manes.05G164100, Manes.05G165900, Manes.05G170100, Manes.05G171800, Manes.05G176600, Manes.05G176700, Manes.05G177700, Manes.05G177900, Manes.05G182100,
Manes.05G183000, Manes.05G187000, Manes.05G190600, Manes.05G194000, Manes.06G001600, Manes.06G015900, Manes.06G022300, Manes.06G025200, Manes.06G025500, Manes.06G028200, Manes.06G028600, Manes.06G030900, Manes.06G031000, Manes.06G038600, Manes.06G044500, Manes.06G047100, Manes.06G047500, Manes.06G051600, Manes.06G052400, Manes.06G055600, Manes.06G057200, Manes.06G064500, Manes.06G065100, Manes.06G068700, Manes.06G070900,
Manes.06G080300, Manes.06G082500, Manes.06G082600, Manes.06G085000, Manes.06G085400, Manes.06G086000, Manes.06G086100, Manes.06G089800, Manes.06G096000, Manes.06G096100, Manes.06G097400, Manes.06G102300, Manes.06G111000, Manes.06G111800, Manes.06G117500, Manes.06G120100, Manes.06G120600, Manes.06G123700, Manes.06G126400, Manes.06G127500, Manes.06G128100, Manes.06G133400, Manes.06G134400, Manes.06G138200, Manes.06G141500,
Manes.06G144100, Manes.06G146000, Manes.06G146300, Manes.06G150200, Manes.06G159500, Manes.06G159600, Manes.06G162700, Manes.06G163400, Manes.06G166500, Manes.06G167600, Manes.06G168800, Manes.06G172900, Manes.07G003400, Manes.07G005800, Manes.07G008300, Manes.07G009200, Manes.07G012600, Manes.07G013000, Manes.07G017600, Manes.07G020000, Manes.07G024900, Manes.07G028200, Manes.07G032600, Manes.07G034900, Manes.07G035300,
Manes.07G044500, Manes.07G051700, Manes.07G053500, Manes.07G054400, Manes.07G058200, Manes.07G061600, Manes.07G064500, Manes.07G064800, Manes.07G069600, Manes.07G069900, Manes.07G071500, Manes.07G072500, Manes.07G075200, Manes.07G076100, Manes.07G076800, Manes.07G083800, Manes.07G085800, Manes.07G094400, Manes.07G098000, Manes.07G099300, Manes.07G106700, Manes.07G109300, Manes.07G113700, Manes.07G114300, Manes.07G116500,
Manes.07G117000, Manes.07G121500, Manes.07G121900, Manes.07G122100, Manes.07G122700, Manes.07G124500, Manes.07G125200, Manes.07G126300, Manes.07G126500, Manes.07G127000, Manes.07G128500, Manes.07G129700, Manes.07G130900, Manes.07G133000, Manes.07G133400, Manes.07G133700, Manes.07G133900, Manes.07G140500, Manes.08G001900, Manes.08G002400, Manes.08G002600, Manes.08G007000, Manes.08G007400, Manes.08G007500, Manes.08G008400,
Manes.08G008700, Manes.08G010700, Manes.08G012100, Manes.08G015400, Manes.08G018000, Manes.08G021600, Manes.08G023300, Manes.08G024100, Manes.08G029500, Manes.08G030800, Manes.08G030900, Manes.08G034700, Manes.08G040400, Manes.08G041900, Manes.08G043000, Manes.08G044900, Manes.08G048500, Manes.08G057600, Manes.08G059400, Manes.08G065400, Manes.08G069900, Manes.08G075900, Manes.08G079000, Manes.08G079100, Manes.08G079200,
Manes.08G082200, Manes.08G085700, Manes.08G087000, Manes.08G087100, Manes.08G090600, Manes.08G096200, Manes.08G097200, Manes.08G097800, Manes.08G101400, Manes.08G105900, Manes.08G110500, Manes.08G115900, Manes.08G117600, Manes.08G119100, Manes.08G121200, Manes.08G123800, Manes.08G127500, Manes.08G131600, Manes.08G132000, Manes.08G132600, Manes.08G140600, Manes.08G147500, Manes.08G147800, Manes.08G149700, Manes.08G150500,
Manes.08G156300, Manes.08G162500, Manes.08G165100, Manes.08G172200, Manes.08G174400, Manes.09G003900, Manes.09G005900, Manes.09G006100, Manes.09G008900, Manes.09G016600, Manes.09G018100, Manes.09G020700, Manes.09G020900, Manes.09G021000, Manes.09G031300, Manes.09G037100, Manes.09G047400, Manes.09G049200, Manes.09G050300, Manes.09G056500, Manes.09G056700, Manes.09G057600, Manes.09G063200, Manes.09G063800, Manes.09G063900,
Manes.09G064000, Manes.09G064900, Manes.09G065700, Manes.09G066300, Manes.09G067800, Manes.09G068600, Manes.09G071800, Manes.09G073300, Manes.09G079300, Manes.09G082100, Manes.09G089800, Manes.09G090000, Manes.09G100000, Manes.09G100200, Manes.09G100900, Manes.09G101100, Manes.09G104700, Manes.09G105800, Manes.09G110000, Manes.09G112800, Manes.09G114600, Manes.09G121200, Manes.09G123500, Manes.09G124800, Manes.09G126600,
Manes.09G127500, Manes.09G135400, Manes.09G137900, Manes.09G140000, Manes.09G140900, Manes.09G141600, Manes.09G142200, Manes.09G142800, Manes.09G145600, Manes.09G147300, Manes.09G150500, Manes.09G151400, Manes.09G156600, Manes.09G159600, Manes.09G160200, Manes.09G162800, Manes.09G166100, Manes.09G169900, Manes.09G172300, Manes.09G177500, Manes.09G181000, Manes.09G182800, Manes.09G188700, Manes.09G189100, Manes.10G003300,
Manes.10G003600, Manes.10G004000, Manes.10G008900, Manes.10G009500, Manes.10G010300, Manes.10G019400, Manes.10G020400, Manes.10G024200, Manes.10G034700, Manes.10G034900, Manes.10G035000, Manes.10G037500, Manes.10G039000, Manes.10G039500, Manes.10G041900, Manes.10G045800, Manes.10G047500, Manes.10G049100, Manes.10G052900, Manes.10G057900, Manes.10G067100, Manes.10G067800, Manes.10G074400, Manes.10G076300, Manes.10G077800,
Manes.10G078700, Manes.10G083900, Manes.10G087700, Manes.10G089500, Manes.10G089600, Manes.10G090500, Manes.10G100500, Manes.10G100700, Manes.10G101100, Manes.10G101600, Manes.10G101800, Manes.10G105000, Manes.10G107300, Manes.10G109900, Manes.10G115400, Manes.10G121700, Manes.10G127600, Manes.10G130800, Manes.10G136100, Manes.10G139200, Manes.10G141300, Manes.10G144600, Manes.10G145300, Manes.10G151000, Manes.10G151100,
Manes.10G151700, Manes.11G000900, Manes.11G002200, Manes.11G002300, Manes.11G005700, Manes.11G006200, Manes.11G008100, Manes.11G008700, Manes.11G012000, Manes.11G012900, Manes.11G014900, Manes.11G016000, Manes.11G017800, Manes.11G018500, Manes.11G019200, Manes.11G022700, Manes.11G023400, Manes.11G025200, Manes.11G026000, Manes.11G027800, Manes.11G030700, Manes.11G034300, Manes.11G034900, Manes.11G038600, Manes.11G044800,
Manes.11G049600, Manes.11G053800, Manes.11G065200, Manes.11G072500, Manes.11G075200, Manes.11G078400, Manes.11G079400, Manes.11G081000, Manes.11G083800, Manes.11G091500, Manes.11G098500, Manes.11G099000, Manes.11G107300, Manes.11G108400, Manes.11G120200, Manes.11G120300, Manes.11G120400, Manes.11G121500, Manes.11G123800, Manes.11G125000, Manes.11G126600, Manes.11G142400, Manes.11G142600, Manes.11G143100, Manes.11G143400,
Manes.11G150200, Manes.11G150800, Manes.11G152100, Manes.11G155800, Manes.11G158200, Manes.11G160600, Manes.11G162000, Manes.12G009500, Manes.12G011100, Manes.12G014500, Manes.12G016200, Manes.12G018500, Manes.12G022000, Manes.12G022300, Manes.12G023000, Manes.12G023200, Manes.12G026700, Manes.12G035300, Manes.12G039000, Manes.12G039600, Manes.12G044400, Manes.12G045400, Manes.12G050800, Manes.12G051000, Manes.12G051100,
Manes.12G052600, Manes.12G052800, Manes.12G059100, Manes.12G065900, Manes.12G069200, Manes.12G078800, Manes.12G082400, Manes.12G084600, Manes.12G087700, Manes.12G091800, Manes.12G092700, Manes.12G096400, Manes.12G097600, Manes.12G101400, Manes.12G103100, Manes.12G106900, Manes.12G110100, Manes.12G112800, Manes.12G113900, Manes.12G115900, Manes.12G116700, Manes.12G117300, Manes.12G119100, Manes.12G139600, Manes.12G148400,
Manes.12G151100, Manes.12G151600, Manes.12G158200, Manes.13G003300, Manes.13G005300, Manes.13G010100, Manes.13G015700, Manes.13G016300, Manes.13G020000, Manes.13G020400, Manes.13G022600, Manes.13G022900, Manes.13G023100, Manes.13G024500, Manes.13G026900, Manes.13G029400, Manes.13G033000, Manes.13G038600, Manes.13G040400, Manes.13G040500, Manes.13G041000, Manes.13G042800, Manes.13G044800, Manes.13G046000, Manes.13G049300,
Manes.13G049500, Manes.13G050100, Manes.13G053600, Manes.13G062500, Manes.13G065700, Manes.13G065900, Manes.13G067200, Manes.13G067300, Manes.13G070100, Manes.13G097000, Manes.13G105900, Manes.13G111300, Manes.13G112300, Manes.13G115700, Manes.13G116500, Manes.13G122900, Manes.13G124200, Manes.13G124700, Manes.13G128800, Manes.13G132100, Manes.13G132200, Manes.13G136900, Manes.13G138600, Manes.13G141400, Manes.13G142400,
Manes.13G144400, Manes.13G149900, Manes.13G150500, Manes.13G151300, Manes.14G001100, Manes.14G001200, Manes.14G002300, Manes.14G002600, Manes.14G003600, Manes.14G003700, Manes.14G005000, Manes.14G005100, Manes.14G007500, Manes.14G016400, Manes.14G016500, Manes.14G019300, Manes.14G019400, Manes.14G028200, Manes.14G028800, Manes.14G030600, Manes.14G032000, Manes.14G032100, Manes.14G040900, Manes.14G042900, Manes.14G043100,
Manes.14G043200, Manes.14G043700, Manes.14G046000, Manes.14G048100, Manes.14G051500, Manes.14G052500, Manes.14G056200, Manes.14G056300, Manes.14G058200, Manes.14G060100, Manes.14G062200, Manes.14G065600, Manes.14G067900, Manes.14G070200, Manes.14G071700, Manes.14G072200, Manes.14G073000, Manes.14G073700, Manes.14G077200, Manes.14G077600, Manes.14G078700, Manes.14G089300, Manes.14G089600, Manes.14G089900, Manes.14G092200,
Manes.14G096200, Manes.14G098000, Manes.14G101400, Manes.14G102800, Manes.14G112600, Manes.14G114100, Manes.14G114800, Manes.14G116000, Manes.14G116200, Manes.14G126500, Manes.14G128200, Manes.14G129000, Manes.14G129500, Manes.14G134000, Manes.14G134200, Manes.14G138900, Manes.14G151300, Manes.14G153000, Manes.14G158000, Manes.14G164100, Manes.14G166800, Manes.14G168600, Manes.15G003800, Manes.15G013900, Manes.15G018900,
Manes.15G020500, Manes.15G026900, Manes.15G030500, Manes.15G032500, Manes.15G034600, Manes.15G034800, Manes.15G035200, Manes.15G039400, Manes.15G040500, Manes.15G041300, Manes.15G041500, Manes.15G043300, Manes.15G048600, Manes.15G050200, Manes.15G050300, Manes.15G050800, Manes.15G056800, Manes.15G060200, Manes.15G060400, Manes.15G060800, Manes.15G060900, Manes.15G063200, Manes.15G067000, Manes.15G074500, Manes.15G075600,
Manes.15G077400, Manes.15G082600, Manes.15G083600, Manes.15G092200, Manes.15G094700, Manes.15G095500, Manes.15G099000, Manes.15G101000, Manes.15G106500, Manes.15G120700, Manes.15G122100, Manes.15G127200, Manes.15G127800, Manes.15G130300, Manes.15G135500, Manes.15G137100, Manes.15G140800, Manes.15G143200, Manes.15G147000, Manes.15G149800, Manes.15G150400, Manes.15G152300, Manes.15G154000, Manes.15G160600, Manes.15G161800,
Manes.15G163500, Manes.15G164100, Manes.15G168100, Manes.15G168200, Manes.15G169600, Manes.15G172600, Manes.15G186000, Manes.15G191300, Manes.15G192800, Manes.16G004500, Manes.16G007700, Manes.16G010300, Manes.16G019200, Manes.16G023400, Manes.16G023800, Manes.16G027400, Manes.16G028100, Manes.16G030500, Manes.16G034500, Manes.16G035200, Manes.16G036300, Manes.16G036900, Manes.16G037300, Manes.16G042000, Manes.16G052100,
Manes.16G056800, Manes.16G057700, Manes.16G059800, Manes.16G064900, Manes.16G069300, Manes.16G069800, Manes.16G082300, Manes.16G087300, Manes.16G087600, Manes.16G091700, Manes.16G094800, Manes.16G094900, Manes.16G098700, Manes.16G113200, Manes.16G118400, Manes.16G120800, Manes.16G125300, Manes.16G133900, Manes.16G134500, Manes.16G136800, Manes.17G010200, Manes.17G013700, Manes.17G014700, Manes.17G015800, Manes.17G016000,
Manes.17G016400, Manes.17G024700, Manes.17G024900, Manes.17G029000, Manes.17G032900, Manes.17G038000, Manes.17G038600, Manes.17G040500, Manes.17G041900, Manes.17G045800, Manes.17G053800, Manes.17G054200, Manes.17G055100, Manes.17G058900, Manes.17G062400, Manes.17G064700, Manes.17G070700, Manes.17G071700, Manes.17G076200, Manes.17G076500, Manes.17G084400, Manes.17G085700, Manes.17G089200, Manes.17G089800, Manes.17G098600,
Manes.17G101100, Manes.17G102200, Manes.17G104800, Manes.17G106600, Manes.17G112100, Manes.17G112800, Manes.17G118100, Manes.17G118300, Manes.17G119200, Manes.17G120300, Manes.18G001500, Manes.18G005900, Manes.18G006600, Manes.18G017500, Manes.18G022800, Manes.18G023400, Manes.18G026900, Manes.18G027200, Manes.18G028200, Manes.18G029500, Manes.18G034500, Manes.18G036700, Manes.18G038000, Manes.18G038100, Manes.18G041500,
Manes.18G042000, Manes.18G043200, Manes.18G046200, Manes.18G047400, Manes.18G049800, Manes.18G055200, Manes.18G058400, Manes.18G060100, Manes.18G064400, Manes.18G066900, Manes.18G070200, Manes.18G070300, Manes.18G071600, Manes.18G073900, Manes.18G074700, Manes.18G074900, Manes.18G075100, Manes.18G075200, Manes.18G077000, Manes.18G077100, Manes.18G080000, Manes.18G085500, Manes.18G086300, Manes.18G090800, Manes.18G091300,
Manes.18G093600, Manes.18G094500, Manes.18G095000, Manes.18G095600, Manes.18G097200, Manes.18G098500, Manes.18G098600, Manes.18G098700, Manes.18G099000, Manes.18G103000, Manes.18G106800, Manes.18G113500, Manes.18G114100, Manes.18G114300, Manes.18G119400, Manes.18G123600, Manes.18G126900, Manes.18G141700, Manes.S000500, Manes.S004600, Manes.S013900, Manes.S020100, Manes.S022500, Manes.S034000, Manes.S036900,
Manes.S038500, Manes.S039500, Manes.S044600, Manes.S046300, Manes.S049000, Manes.S050700, Manes.S058900, Manes.S069400, Manes.S071700, Manes.S084900, Manes.S089900, Manes.S092400, Manes.S092500, Manes.S093700, Manes.S100200, Manes.S103700
